# Pseudomonas antarctica PAMC 27494

Carbohydrate-active enzymes of this genome, by CAZy family (locus or protein name [GenBank protein]).
Taxonomy ID: 219572
Lineage: cellular organisms; Bacteria; Pseudomonadati; Pseudomonadota; Gammaproteobacteria; Pseudomonadales; Pseudomonadaceae; Pseudomonas
Glycoside Hydrolases (GH) in 43 proteins; GlycosylTransferases (GT) in 43 proteins; Polysaccharide Lyases (PL) in 2 proteins; Carbohydrate Esterases (CE) in 4 proteins; Auxiliary Activitys (AA) in 2 proteins; Carbohydrate-Binding Modules (CBM) in 8 proteins

GH3
  A7J50_1687 [ANF85110.1]
  A7J50_1529 [ANF84956.1]
GH13
  A7J50_3116 [ANF86502.1]
  A7J50_2641 [ANF86039.1]
  A7J50_2640 [ANF86038.1]
  A7J50_3068 [ANF86455.1]
  A7J50_4807 [ANF88152.1]
GH15
  A7J50_2098 [ANF85515.1]
GH17
  A7J50_1945 [ANF85365.1]
GH17+GT2
  A7J50_1305 [ANF84740.1]
GH18
  A7J50_4063 [ANF87424.1]
GH18+CBM12
  A7J50_1606 [ANF85031.1]
GH19
  A7J50_3754 [ANF87127.1]
  A7J50_1239 [ANF84677.1]
  A7J50_1217 [ANF84656.1]
GH23
  A7J50_1674 [ANF85097.1]
  A7J50_1841 [ANF85262.1]
  A7J50_5963 [ANF89279.1]
  A7J50_4803 [ANF88148.1]
  A7J50_4298 [ANF87656.1]
GH23+CBM50+CBM50
  A7J50_2404 [ANF85809.1]
GH33
  A7J50_4862 [ANF88206.1]
GH39
  A7J50_2088 [ANF85505.1]
GH50
  A7J50_1462 [ANF84891.1]
GH73
  A7J50_4133 [ANF87494.1]
GH77
  A7J50_3115 [ANF86501.1]
GH102
  A7J50_5440 [ANF88771.1]
GH103
  A7J50_5137 [ANF88477.1]
  A7J50_5130 [ANF88470.1]
GH186
  A7J50_1266 [ANF84701.1]
  A7J50_0362 [ANF83810.1]
GHnc
  A7J50_2360 [ANF85767.1]
  A7J50_6036 [ANF89324.1]
  A7J50_0226 [ANF83677.1]
  A7J50_2175 [ANF85588.1]
  A7J50_4466 [ANF87819.1]
  A7J50_5136 [ANF88476.1]
GT2
  A7J50_4233 (fragment) [ANF87591.1]
  A7J50_0164 [ANF83623.1]
  A7J50_0467 [ANF83914.1]
  A7J50_0363 [ANF83811.1]
  A7J50_4245 [ANF87603.1]
  A7J50_3122 [ANF86508.1]
  A7J50_4235 [ANF87593.1]
  A7J50_2092 [ANF85509.1]
  A7J50_4232 [ANF87590.1]
  A7J50_0421 [ANF83868.1]
  A7J50_4236 [ANF87594.1]
  A7J50_0991 [ANF84432.1]
  A7J50_2963 [ANF86351.1]
GT4
  A7J50_0453 [ANF83900.1]
  A7J50_1816 [ANF85238.1]
  A7J50_4908 (fragment) [ANF88252.1]
  A7J50_1817 [ANF85239.1]
  A7J50_0462 [ANF83909.1]
  A7J50_2086 [ANF85503.1]
  A7J50_0466 [ANF83913.1]
  A7J50_2087 [ANF85504.1]
  A7J50_2089 [ANF85506.1]
GT5
  A7J50_3113 [ANF86499.1]
GT9
  A7J50_0451 [ANF83898.1]
  A7J50_0452 [ANF83899.1]
GT19
  A7J50_1420 [ANF84851.1]
GT28
  A7J50_0947 [ANF84388.1]
GT30
  A7J50_0477 [ANF83924.1]
GT35
  A7J50_0339 [ANF83787.1]
GT51
  A7J50_5850 [ANF89179.1]
  A7J50_0395 [ANF83842.1]
  A7J50_5507 [ANF88838.1]
  A7J50_4971 [ANF88313.1]
GT83
  A7J50_3666 [ANF87040.1]
  A7J50_2966 [ANF86354.1]
GT84+GH189+GH94
  A7J50_2923 [ANF86313.1]
GT104
  A7J50_1864 [ANF85285.1]
GT119
  A7J50_0946 [ANF84387.1]
  A7J50_5138 [ANF88478.1]
GT121
  A7J50_0468 [ANF83915.1]
GTnc
  A7J50_2625 [ANF86023.1]
  A7J50_1814 [ANF85236.1]
PL5
  A7J50_0985 [ANF84426.1]
PL7
  A7J50_5425 [ANF88756.1]
CE4
  A7J50_4037 [ANF87399.1]
CE4+GH153
  A7J50_0163 [ANF83622.1]
CE9
  A7J50_4794 [ANF88139.1]
CE11
  A7J50_0953 [ANF84394.1]
AA10
  A7J50_2654 [ANF86052.1]
  A7J50_4064 [ANF87425.1]
CBM48+GH13
  A7J50_3118 [ANF86504.1]
  A7J50_2642 [ANF86040.1]
  A7J50_3114 [ANF86500.1]
CBM50
  A7J50_0276 [ANF83726.1]
  A7J50_0504 [ANF83951.1]
  A7J50_1437 [ANF84867.1]